A KEGG organism pathway
Organism: Dechloromonas aromatica (Prokaryotes > Bacteria > Betaproteobacteria > Dechloromonas)
Projected from a reference pathway through KEGG orthologs, so not all of it need apply to this organism.

Interactions and regulation (reference wiring, genes placed by orthology)
* Daro_1802 [glrK] activates Daro_1804 [glrR] by phosphorylation.

Genes
* Daro_2980: RNA-binding protein Hfq [K03666]
* Daro_3481: anthranilate synthase, component I [K01657; EC 4.1.3.27]
* Daro_3477: anthranilate synthase, component II [K01658; EC 4.1.3.27]
* Daro_1964: 3-deoxy-D-arabinoheptulosonate-7-phosphate synthase [K01626; EC 2.5.1.54]
* Daro_3324: 3-deoxy-D-arabinoheptulosonate-7-phosphate synthase [K01626; EC 2.5.1.54]
* Daro_1802: ATP-binding region, ATPase-like:Histidine kinase, HAMP region:Histidine kinase A, N-terminal [K07711; EC 2.7.13.3]
* Daro_1804: two component, sigma54 specific, transcriptional regulator, Fis family [K07715]
* Daro_2304: hypothetical protein [K02403]
* Daro_2595: hypothetical protein [K02403]
* Daro_2305: hypothetical protein [K02402]
* Daro_2596: hypothetical protein [K02402]
* Daro_1079: two component transcriptional regulator, winged helix family [K07667]
* Daro_3557: Response regulator receiver:Transcriptional regulatory protein, C-terminal [K07667]
* Daro_0253: amino acid/amide ABC transporter substrate-binding protein, HAAT family [K01999]
* Daro_0270: amino acid/amide ABC transporter substrate-binding protein, HAAT family [K01999]
* Daro_0376: amino acid/amide ABC transporter substrate-binding protein, HAAT family [K01999]
* Daro_0524: amino acid/amide ABC transporter substrate-binding protein, HAAT family [K01999]
* Daro_0900: amino acid/amide ABC transporter substrate-binding protein, HAAT family [K01999]
* Daro_0904: amino acid/amide ABC transporter substrate-binding protein, HAAT family [K01999]
* Daro_2357: amino acid/amide ABC transporter substrate-binding protein, HAAT family [K01999]
* Daro_2712: amino acid/amide ABC transporter substrate-binding protein, HAAT family [K01999]
* Daro_2772: amino acid/amide ABC transporter substrate-binding protein, HAAT family [K01999]
* Daro_2947: amino acid/amide ABC transporter substrate-binding protein, HAAT family [K01999]
* Daro_3241: amino acid/amide ABC transporter substrate-binding protein, HAAT family [K01999]
* Daro_4043: amino acid/amide ABC transporter substrate-binding protein, HAAT family [K01999]
* Daro_4096: amino acid/amide ABC transporter substrate-binding protein, HAAT family [K01999]
* Daro_4097: amino acid/amide ABC transporter substrate-binding protein, HAAT family [K01999]
* Daro_0251: amino acid/amide ABC transporter membrane protein 1, HAAT family [K01997]
* Daro_0271: amino acid/amide ABC transporter membrane protein 1, HAAT family [K01997]
* Daro_0367: amino acid/amide ABC transporter membrane protein 1, HAAT family [K01997]
* Daro_0908: amino acid/amide ABC transporter membrane protein 2, HAAT family / amino acid/amide ABC transporter membrane protein 1, HAAT family / amino acid/amide ABC transporter ATP-binding protein 1, HAAT family [K01995]
* Daro_2359: amino acid/amide ABC transporter membrane protein 1, HAAT family [K01997]
* Daro_2771: amino acid/amide ABC transporter membrane protein 1, HAAT family [K01997]
* Daro_3236: amino acid/amide ABC transporter membrane protein 1, HAAT family [K01997]
* Daro_4044: amino acid/amide ABC transporter membrane protein 1, HAAT family [K01997]
* Daro_4098: amino acid/amide ABC transporter ATP-binding protein 1, HAAT family / amino acid/amide ABC transporter membrane protein 1, HAAT family / amino acid/amide ABC transporter membrane protein 2, HAAT family [K01995]
* Daro_0252: amino acid/amide ABC transporter membrane protein 2, HAAT family [K01998]
* Daro_0272: amino acid/amide ABC transporter membrane protein 2, HAAT family [K01998]
* Daro_0366: amino acid/amide ABC transporter membrane protein 2, HAAT family [K01998]
* Daro_2358: amino acid/amide ABC transporter membrane protein 2, HAAT family [K01998]
* Daro_2770: amino acid/amide ABC transporter membrane protein 2, HAAT family [K01998]
* Daro_3235: amino acid/amide ABC transporter ATP-binding protein 1, HAAT family / amino acid/amide ABC transporter membrane protein 2, HAAT family [K01995]
* Daro_4045: amino acid/amide ABC transporter membrane protein 2, HAAT family [K01998]
* Daro_0250: amino acid/amide ABC transporter ATP-binding protein 1, HAAT family [K01995]
* Daro_0273: amino acid/amide ABC transporter ATP-binding protein 1, HAAT family [K01995]
* Daro_0365: amino acid/amide ABC transporter ATP-binding protein 1, HAAT family [K01995]
* Daro_2360: amino acid/amide ABC transporter ATP-binding protein 1, HAAT family [K01995]
* Daro_2769: amino acid/amide ABC transporter ATP-binding protein 1, HAAT family [K01995]
* Daro_4046: amino acid/amide ABC transporter ATP-binding protein 1, HAAT family [K01995]
* Daro_0254: amino acid/amide ABC transporter ATP-binding protein 2, HAAT family [K01996]
* Daro_0274: amino acid/amide ABC transporter ATP-binding protein 2, HAAT family [K01996]
* Daro_0364: amino acid/amide ABC transporter ATP-binding protein 2, HAAT family [K01996]
* Daro_0909: amino acid/amide ABC transporter ATP-binding protein 2, HAAT family [K01996]
* Daro_2356: amino acid/amide ABC transporter ATP-binding protein 2, HAAT family [K01996]
* Daro_2768: amino acid/amide ABC transporter ATP-binding protein 2, HAAT family [K01996]
* Daro_3234: amino acid/amide ABC transporter ATP-binding protein 2, HAAT family [K01996]
* Daro_4047: amino acid/amide ABC transporter ATP-binding protein 2, HAAT family [K01996]
* Daro_4099: amino acid/amide ABC transporter ATP-binding protein 2, HAAT family [K01996]
* Daro_0249: AMP-dependent synthetase and ligase [K01897; EC 6.2.1.3]
* Daro_1553: AMP-dependent synthetase and ligase [K01897; EC 6.2.1.3]
* Daro_2355: AMP-dependent synthetase and ligase [K01897; EC 6.2.1.3]
* Daro_2902: Response regulator receiver:Metal-dependent phosphohydrolase, HD subdomain [K13815]
* Daro_0248: Cyclic nucleotide-binding protein [K10914]
* Daro_1294: Cyclic nucleotide-binding:Bacterial regulatory protein, Crp [K10914]
* Daro_0605: 5-amino-6-(5-phosphoribosylamino)uracil reductase / diaminohydroxyphosphoribosylaminopyrimidine deaminase [K11752; EC 3.5.4.26, 1.1.1.193]
* Daro_2162: RND efflux system, outer membrane lipoprotein, NodT [K18139]
* Daro_1224: extracellular solute-binding protein, family 5 [K02035]
* Daro_1317: Binding-protein-dependent transport systems inner membrane component [K02033]
* Daro_1318: Binding-protein-dependent transport systems inner membrane component [K02034]
* Daro_1319: Oligopeptide/dipeptide ABC transporter, ATP-binding protein, C-terminal [K02031, K02032]
* Daro_4201: protein translocase subunit yidC [K03217]
* Daro_0306: protein translocase subunit secE/sec61 gamma [K03073]
* Daro_0948: protein translocase subunit secG [K03075]
* Daro_0339: protein translocase subunit secY/sec61 alpha [K03076]
* Daro_3279: protein translocase subunit yajC [K03210]
* Daro_3488: protein translocase subunit secA [K03070; EC 7.4.2.8]
* Daro_3718: signal recognition particle-docking protein FtsY [K03110]
* Daro_0613: protein translocase subunit secB [K03071]
* Daro_0642: signal recognition particle subunit FFH/SRP54 (srp54) [K03106; EC 3.6.5.4]

This pathway is Quorum sensing - Dechloromonas aromatica.
KEGG pathway dar02024
Class: Cellular Processes > Cellular community - prokaryotes

Quorum sensing (QS) is a regulatory system that allows bacteria to share information about cell density and adjust gene expression accordingly. All QS bacteria produce and release chemical signal molecules called autoinducers (AIs) that increase in concentration as a function of cell density. The most commonly studied AIs belong to one of the following three categories: acylated homoserine lactones, also referred to as AI-1, used by Gram-negative bacteria; peptide signals, used by Gram-positive bacteria; and AI-2, used by both Gram-negative and Gram-positive bacteria. QS can be divided into at least 4 steps: production of AIs by the bacterial cell; release of AIs, either actively or passively, into the surrounding environment; recognition of AIs by specific receptors; and leading to changes in gene regulation once they exceed a threshold concentration. The processes controlled by QS include virulence, competence, conjugation, antibiotic production, motility, sporulation, and biofilm formation.
